AMP biosynthesis via de novo pathway in Microbacterium sorbitolivorans

Class: Purine metabolism. Proteins placed by automatic annotation (unreviewed entries).

Sub-pathway: AMP from IMP
Step 1 of 2: adenylosuccinate synthase (EC 6.3.4.4). Genes: purA (DTO57_07195, A0A367Y4G3)
  IMP + L-aspartate + GTP = N(6)-(1,2-dicarboxyethyl)-AMP + GDP + phosphate + 2 H(+) [RHEA:15753]
